Pathway: Xylene degradation - Achromobacter seleniivolatilans
KEGG pathway asel00622
Organism: Achromobacter seleniivolatilans (Prokaryotes > Bacteria > Betaproteobacteria > Achromobacter)
Genes are placed on KEGG's reference pathway by orthology. The organism may not use every step.
Class: Metabolism > Xenobiotics biodegradation and metabolism

Reactions:
2-Hydroxy-5-methyl-cis,cis-muconic semialdehyde => 2-Hydroxy-5-methyl-cis,cis-muconate. 2-Hydroxy-5-methyl-cis,cis-muconic semialdehyde + NAD+ + H2O <=> 2-Hydroxy-5-methyl-cis,cis-muconate + NADH + H+ (R05353, EC 1.2.1.85). Catalysed by aminomuconate-semialdehyde/2-hydroxymuconate-6-semialdehyde dehydrogenase: RAS12_26790.
2-Hydroxy-5-methyl-cis,cis-muconate <=> 2-Oxo-5-methyl-cis-muconate (R05389, EC 5.3.2.6). Catalysed by 4-oxalocrotonate tautomerase: RAS12_04390, RAS12_14175, RAS12_30025.
